Cellular respiration > oxidative phosphorylation > cytochrome c oxidase complex > core components > component COX6b
Brachypodium distachyon, MapMan bin assignment (PLAZA 5.0)

Identifier: 2.4.5.1.7
Parent bin: Cellular respiration > oxidative phosphorylation > cytochrome c oxidase complex > core components

Genes assigned to this bin (4):
LOC100821563, LOC100822057, LOC100824775, LOC100832596
